# Exopolysaccharide biosynthesis - Flagellimonas cixiensis
KEGG pathway fcx00543
Organism: Flagellimonas cixiensis (Prokaryotes > Bacteria > Bacteroidota > Flagellimonas)
The steps and any description are KEGG's general ones. This genome's genes are matched to them by orthology.
Only part of this genome's gene assignments is listed here.
Class: Metabolism > Glycan biosynthesis and metabolism

## Genes
epsC (ABT310_13655): serine O-acetyltransferase [K00640; EC 2.3.1.30]
